# Sulfur metabolism - Burkholderia pseudomallei 1710b
KEGG pathway bpm00920
Organism: Burkholderia pseudomallei 1710b (Prokaryotes > Bacteria > Betaproteobacteria > Burkholderia)
Derived from the reference map by orthology, which does not show that the pathway is active here.
Class: Metabolism > Energy metabolism

Assimilatory sulfate reduction, sulfate => H2S (module M00176, complete in this genome):
(1) Sulfate <=> Adenylyl sulfate. ATP + Sulfate <=> Diphosphate + Adenylyl sulfate (R00529, EC 2.7.7.4). Catalysed by sulfate adenylyltransferase subunit 1: cysN (BURPS1710b_1170); sulfate adenylyltransferase subunit 2: cysD-1 (BURPS1710b_1169), cysD-2 (BURPS1710b_2649).
(2) Adenylyl sulfate => 3'-Phosphoadenylyl sulfate. ATP + Adenylyl sulfate <=> ADP + 3'-Phosphoadenylyl sulfate (R00509, EC 2.7.1.25). Catalysed by adenylylsulfate kinase: cysN_C (BURPS1710b_2668), cysC (BURPS1710b_2799), cysC-2 (BURPS1710b_A1028).
(3) 3'-Phosphoadenylyl sulfate => Sulfite. Thioredoxin + 3'-Phosphoadenylyl sulfate <=> Thioredoxin disulfide + Sulfite + Adenosine 3',5'-bisphosphate (R02021, EC 1.8.4.8). Catalysed by phosphoadenosine phosphosulfate reductase: cysH (BURPS1710b_1168).
(4) Sulfite <=> Hydrogen sulfide. Hydrogen sulfide + 3 NADP+ + 3 H2O <=> Sulfite + 3 NADPH + 3 H+ (R00858, EC 1.8.1.2). Catalysed by sulfite reductase (NADPH) flavoprotein alpha-component: fdhF (BURPS1710b_A0241), BURPS1710b_A0493; sulfite reductase (NADPH) hemoprotein beta-component: cysI (BURPS1710b_1166), cysI (BURPS1710b_1568).

Dimethylsulfoniopropionate (DMSP) degradation, demethylation pathway, DMSP => methanethiol (module M00990, partly present):
(1) S,S-Dimethyl-beta-propiothetin => 3-(Methylthio)propanoate. Reaction R10333. No gene is listed for this step.
(2) 3-(Methylthio)propanoate => 3-(Methylthio)propanoyl-CoA. ATP + 3-(Methylthio)propanoate + CoA <=> AMP + Diphosphate + 3-(Methylthio)propanoyl-CoA (R10820, EC 6.2.1.44). Catalysed by 3-(methylthio)propionyl---CoA ligase: alkK (BURPS1710b_2456), BURPS1710b_A2306.
(3) 3-(Methylthio)propanoyl-CoA => 3-(Methylthio)acryloyl-CoA. 3-(Methylthio)propanoyl-CoA + Acceptor <=> 3-(Methylthio)acryloyl-CoA + Reduced acceptor (R11130, EC 1.3.99.41). Catalysed by 3-(methylsulfanyl)propanoyl-CoA dehydrogenase: BURPS1710b_0857, BURPS1710b_2975.
(4) 3-(Methylthio)acryloyl-CoA => Methanethiol + Acetaldehyde. Reaction R10936. No gene is listed for this step.

Further reactions:
* L-Serine => O-Acetyl-L-serine. L-Serine + Acetyl-CoA <=> O-Acetyl-L-serine + CoA (R00586, EC 2.3.1.30). Catalysed by serine O-acetyltransferase: cysE (BURPS1710b_2686), srpH (BURPS1710b_A0365), cysE (BURPS1710b_A1547).
* Thiosulfate => Tetrathionate. 2 Thiosulfate + 2 Ferricytochrome c <=> Tetrathionate + 2 Ferrocytochrome c (R00029, EC 1.8.2.2). Catalysed by thiosulfate dehydrogenase: BURPS1710b_A0804.
* O-Succinyl-L-homoserine + Hydrogen sulfide => Succinate + L-Homocysteine. O-Succinyl-L-homoserine + Hydrogen sulfide <=> L-Homocysteine + Succinate (R01288, EC 2.5.1.-). Catalysed by O-succinylhomoserine sulfhydrylase: metZ (BURPS1710b_A0761).
* Hydrogen sulfide => Polysulfide. n Hydrogen sulfide + n Quinone <=> Polysulfide + n Hydroquinone (R10152, EC 1.8.5.4). Catalysed by sulfide:quinone oxidoreductase: BURPS1710b_1884, BURPS1710b_2303.
* Sulfite => Sulfate. Sulfite + Quinone + H2O <=> Sulfate + Hydroquinone (R11487, EC 1.8.5.6). Catalysed by sulfite dehydrogenase (quinone) subunit SoeA: BURPS1710b_A1445; sulfite dehydrogenase (quinone) subunit SoeB: BURPS1710b_A1446; sulfite dehydrogenase (quinone) subunit SoeC: BURPS1710b_A1447.
* Thiosulfate => Sulfite. Thiosulfate + Cyanide ion <=> Sulfite + Thiocyanate (R01931, EC 2.8.1.1). Catalysed by thiosulfate/3-mercaptopyruvate sulfurtransferase: sseA (BURPS1710b_A0847).
* L-Homoserine => O-Succinyl-L-homoserine. Succinyl-CoA + L-Homoserine <=> CoA + O-Succinyl-L-homoserine (R01777, EC 2.3.1.46). Catalysed by homoserine O-acetyltransferase/O-succinyltransferase: metX (BURPS1710b_0377).
* Taurine => Sulfite. Taurine + 2-Oxoglutarate + Oxygen <=> Sulfite + Aminoacetaldehyde + Succinate + CO2 (R05320, EC 1.14.11.17). Catalysed by taurine dioxygenase: tauD (BURPS1710b_A0623).
* Alkanesulfonate => Sulfite. Alkanesulfonate + Reduced FMN + Oxygen <=> Aldehyde + FMN + Sulfite + H2O (R07210, EC 1.14.14.5). Catalysed by FMN reductase: BURPS1710b_A0451; alkanesulfonate monooxygenase: ssuD (BURPS1710b_1989).
* Dimethyl sulfone => Methanesulfonic acid. Dimethyl sulfone + 2 Reduced FMN + 2 Oxygen <=> Methanesulfonic acid + Formaldehyde + 2 FMN + 2 H2O (R10203, EC 1.14.14.35). Catalysed by dimethylsulfone monooxygenase: BURPS1710b_A2187.
* Methanesulfonic acid => Sulfite. Methanesulfonic acid + Reduced FMN + Oxygen <=> FMN + Sulfite + H2O + Formaldehyde (R10206, EC 1.14.14.34, 1.14.14.5). Catalysed by FMN reductase: BURPS1710b_A0451; alkanesulfonate monooxygenase: ssuD.

Other genes on the map:
* BURPS1710b_0560: sulfate-binding protein precursor [K02048]
* BURPS1710b_2013: sulfate ABC transporter, periplasmic sulfate-binding protein [K23163]
* cysT (BURPS1710b_2015): sulfate ABC transporter, permease protein CysT [K02046]
* cysW (BURPS1710b_2016): sulfate transport system permease protein [K02047]
* cysA (BURPS1710b_2017): sulfate ABC transporter, ATP-binding protein [K02045; EC 7.3.2.3]
* tauA (BURPS1710b_A0622): taurine ABC transporter, periplasmic binding protein [K15551]
* tauC (BURPS1710b_A0620): permease component of taurine ABC transporter [K15552]
* tauB (BURPS1710b_A0621): taurine ABC transporter, ATP-binding protein [K10831; EC 7.6.2.7]
* BURPS1710b_0251: conserved hypothetical protein [K15553]
* BURPS1710b_1484: ABC-type transporter periplasmic sulfonate-binding protein [K15553]
* BURPS1710b_2032: ABC transporter substrate binding protein [K15553]
* ssuA2 (BURPS1710b_A2528): aliphatic compound ABC transporter, periplasmic substrate-binding protein [K15553]
* BURPS1710b_0253: ABC transporter, permease protein [K15554]
* ssuC (BURPS1710b_1990): aliphatic sulfonates ABC transporter, permease protein [K15554]
* nrtB (BURPS1710b_2036): permease [K15554]
* BURPS1710b_0252: ABC transporter, ATP-binding protein [K15555; EC 7.6.2.14]
* ssuB (BURPS1710b_1991): aliphatic sulfonate ABC transporter, ATP-binding protein [K15555; EC 7.6.2.14]
* nrtCD (BURPS1710b_2035): ABC transporter, ATP-binding protein [K15555; EC 7.6.2.14]

Modules complete in this genome:
* Assimilatory sulfate reduction, sulfate => H2S (M00176)
